A KEGG organism pathway
Organism: Acetobacterium woodii (Prokaryotes > Bacteria > Clostridia > Acetobacterium)
Genes are placed on KEGG's reference pathway by orthology. The organism may not use every step.

[Reaction sequence 1 (genes listed for only part of it)]
1. CO2 + D-Ribulose 1,5-bisphosphate => 3-Phospho-D-glycerate. Reaction R00024. No gene is listed for this step.
2. 3-Phospho-D-glycerate => 3-Phospho-D-glyceroyl phosphate. ATP + 3-Phospho-D-glycerate <=> ADP + 3-Phospho-D-glyceroyl phosphate (R01512, EC 2.7.2.3). Catalysed by phosphoglycerate kinase: pgk (Awo_c24520).
3. 3-Phospho-D-glyceroyl phosphate => D-Glyceraldehyde 3-phosphate. D-Glyceraldehyde 3-phosphate + Orthophosphate + NAD+ <=> 3-Phospho-D-glyceroyl phosphate + NADH + H+ (R01061, EC 1.2.1.12). Catalysed by glyceraldehyde 3-phosphate dehydrogenase (phosphorylating): gap (Awo_c24530).
4. D-Glyceraldehyde 3-phosphate <=> Glycerone phosphate (R01015, EC 5.3.1.1). Catalysed by triosephosphate isomerase (TIM): tpiA2 (Awo_c24510).
5. D-Glyceraldehyde 3-phosphate + Glycerone phosphate => D-Fructose 1,6-bisphosphate. D-Fructose 1,6-bisphosphate <=> Glycerone phosphate + D-Glyceraldehyde 3-phosphate (R01068, EC 4.1.2.13). Catalysed by fructose-bisphosphate aldolase, class I: fba5 (Awo_c33080); fructose-bisphosphate aldolase, class II: fba1 (Awo_c11050), fba4 (Awo_c17780), Awo_c23270.
6. D-Fructose 1,6-bisphosphate => D-Fructose 6-phosphate. D-Fructose 1,6-bisphosphate + H2O <=> D-Fructose 6-phosphate + Orthophosphate (R00762, EC 3.1.3.11). Catalysed by fructose-1,6-bisphosphatase III: fpb (Awo_c08060).
7. D-Fructose 6-phosphate + D-Glyceraldehyde 3-phosphate <=> D-Erythrose 4-phosphate + D-Xylulose 5-phosphate (R01067, EC 2.2.1.1). Catalysed by transketolase: tktA1 (Awo_c03710), tktB1 (Awo_c03720), tktA2 (Awo_c12470), tktB2 (Awo_c12480), tktB3 (Awo_c23280), tktA3 (Awo_c23290), tktB4 (Awo_c23310), tktA4 (Awo_c23320).
8. D-Erythrose 4-phosphate + Glycerone phosphate => Sedoheptulose 1,7-bisphosphate. Sedoheptulose 1,7-bisphosphate <=> Glycerone phosphate + D-Erythrose 4-phosphate (R01829, EC 4.1.2.13). Catalysed by fructose-bisphosphate aldolase, class I: fba5; fructose-bisphosphate aldolase, class II: fba1, fba4, Awo_c23270.
9. From the product of step 7: D-Erythrose 4-phosphate + D-Fructose 6-phosphate => Sedoheptulose 7-phosphate + D-Glyceraldehyde 3-phosphate. Reaction R08575. No gene is listed for this step.
10. From the product of step 8: Sedoheptulose 1,7-bisphosphate => Sedoheptulose 7-phosphate. Reaction R01845. No gene is listed for this step.
11. Sedoheptulose 7-phosphate + D-Glyceraldehyde 3-phosphate <=> D-Ribose 5-phosphate + D-Xylulose 5-phosphate (R01641, EC 2.2.1.1). Catalysed by transketolase: tktA1, tktB1, tktA2, tktB2, tktB3, tktA3, tktB4, tktA4.
12. D-Ribose 5-phosphate <=> D-Ribulose 5-phosphate (R01056, EC 5.3.1.6). Catalysed by ribose 5-phosphate isomerase B: ripB (Awo_c02120), rpiB (Awo_c08980), Awo_c23300.
13. From the product of step 11: D-Xylulose 5-phosphate => D-Ribulose 5-phosphate. D-Ribulose 5-phosphate <=> D-Xylulose 5-phosphate (R01529, EC 5.1.3.1). Catalysed by ribulose-phosphate 3-epimerase: rpe (Awo_c00080).
14. D-Ribulose 5-phosphate => D-Ribulose 1,5-bisphosphate. Reaction R01523. No gene is listed for this step.

[Further reactions]
Pyruvate => Phosphoenolpyruvate. ATP + Pyruvate + Orthophosphate <=> AMP + Phosphoenolpyruvate + Diphosphate (R00206, EC 2.7.9.1). Catalysed by pyruvate, orthophosphate dikinase: ppdK1 (Awo_c13780), ppdk2 (Awo_c32170).

The pathway described above: Carbon fixation in photosynthetic organisms - Acetobacterium woodii
KEGG pathway awo00710
Class: Metabolism > Energy metabolism
